Thiamine metabolism - Limosilactobacillus frumenti
KEGG pathway lfn00730
Organism: Limosilactobacillus frumenti (Prokaryotes > Bacteria > Bacilli > Limosilactobacillus)
Genes are placed on KEGG's reference pathway by orthology. The organism may not use every step.
Class: Metabolism > Metabolism of cofactors and vitamins

[Thiamine salvage pathway, HMP/HET => TMP (module M00899, complete in this genome)]
1. 5-(2-Hydroxyethyl)-4-methylthiazole => 4-Methyl-5-(2-phosphooxyethyl)thiazole. ATP + 5-(2-Hydroxyethyl)-4-methylthiazole <=> ADP + 4-Methyl-5-(2-phosphooxyethyl)thiazole (R04448, EC 2.7.1.50). Catalysed by hydroxyethylthiazole kinase: LF145_00660.
2. New starting compound: 4-Amino-5-hydroxymethyl-2-methylpyrimidine => 4-Amino-2-methyl-5-(phosphooxymethyl)pyrimidine. ATP + 4-Amino-5-hydroxymethyl-2-methylpyrimidine <=> ADP + 4-Amino-2-methyl-5-(phosphooxymethyl)pyrimidine (R03471, EC 2.7.1.49). Catalysed by hydroxymethylpyrimidine/phosphomethylpyrimidine kinase: thiD (LF145_00665), thiD (LF145_05760).
3. 4-Amino-2-methyl-5-(phosphooxymethyl)pyrimidine => 4-Amino-5-hydroxymethyl-2-methylpyrimidine diphosphate. ATP + 4-Amino-2-methyl-5-(phosphooxymethyl)pyrimidine <=> ADP + 4-Amino-5-hydroxymethyl-2-methylpyrimidine diphosphate (R04509, EC 2.7.4.7). Catalysed by hydroxymethylpyrimidine/phosphomethylpyrimidine kinase: thiD.
4. 4-Amino-5-hydroxymethyl-2-methylpyrimidine diphosphate + 4-Methyl-5-(2-phosphooxyethyl)thiazole => Thiamin monophosphate. 4-Amino-5-hydroxymethyl-2-methylpyrimidine diphosphate + 4-Methyl-5-(2-phosphooxyethyl)thiazole <=> Diphosphate + Thiamin monophosphate (R03223, EC 2.5.1.3). Catalysed by thiamine-phosphate pyrophosphorylase: LF145_00670.

[Further reactions]
  Adenylyl-[sulfur-carrier protein] => Thiocarboxy-[sulfur-carrier protein]. [Enzyme]-S-sulfanylcysteine + Adenylyl-[sulfur-carrier protein] + Reduced acceptor <=> AMP + Thiocarboxy-[sulfur-carrier protein] + [Enzyme]-cysteine + Acceptor (R07461, EC 2.8.1.4). Catalysed by tRNA uracil 4-sulfurtransferase: thiI (LF145_02635).
  4-Amino-5-hydroxymethyl-2-methylpyrimidine diphosphate + 2-(2-Carboxy-4-methylthiazol-5-yl)ethyl phosphate => Thiamin monophosphate. 4-Amino-5-hydroxymethyl-2-methylpyrimidine diphosphate + 2-(2-Carboxy-4-methylthiazol-5-yl)ethyl phosphate <=> Thiamin monophosphate + Diphosphate + CO2 (R10712, EC 2.5.1.3). Catalysed by thiamine-phosphate pyrophosphorylase: LF145_00670.
  Thiamin monophosphate => Thiamine. Thiamin monophosphate + H2O <=> Thiamine + Orthophosphate (R02135, EC 3.1.3.100). Catalysed by ribosome biogenesis GTPase / thiamine phosphate phosphatase: rsgA (LF145_05015).
  Thiamine => Thiamin diphosphate. ATP + Thiamine <=> AMP + Thiamin diphosphate (R00619, EC 2.7.6.2). Catalysed by thiamine pyrophosphokinase: LF145_05005, LF145_05190.
  Thiamin diphosphate => Thiamin monophosphate. Thiamin diphosphate + H2O <=> Thiamin monophosphate + Orthophosphate (R00615, EC 3.6.1.-). Catalysed by ribosome biogenesis GTPase / thiamine phosphate phosphatase: rsgA.
  Thiamin diphosphate => Thiamin triphosphate. Thiamin diphosphate + ADP <=> Thiamin triphosphate + AMP (R11319, EC 2.7.4.3). Catalysed by adenylate kinase: LF145_06955.
  Thiamine => 4-Amino-5-hydroxymethyl-2-methylpyrimidine + 5-(2-Hydroxyethyl)-4-methylthiazole. Thiamine + H2O <=> 4-Amino-5-hydroxymethyl-2-methylpyrimidine + 5-(2-Hydroxyethyl)-4-methylthiazole + H+ (R02133, EC 3.5.99.2). Catalysed by thiaminase (transcriptional activator TenA): LF145_00655.
  4-Amino-5-aminomethyl-2-methylpyrimidine => 4-Amino-5-hydroxymethyl-2-methylpyrimidine. 4-Amino-5-aminomethyl-2-methylpyrimidine + H2O <=> 4-Amino-5-hydroxymethyl-2-methylpyrimidine + Ammonia (R09993, EC 3.5.99.2). Catalysed by thiaminase (transcriptional activator TenA): LF145_00655.
  D-Glyceraldehyde 3-phosphate + Pyruvate => 1-Deoxy-D-xylulose 5-phosphate. Pyruvate + D-Glyceraldehyde 3-phosphate <=> 1-Deoxy-D-xylulose 5-phosphate + CO2 (R05636, EC 2.2.1.7). Catalysed by 1-deoxy-D-xylulose-5-phosphate synthase: LF145_04275.
  [Enzyme]-cysteine + L-Cysteine => [Enzyme]-S-sulfanylcysteine. [Enzyme]-cysteine + L-Cysteine <=> [Enzyme]-S-sulfanylcysteine + L-Alanine (R07460, EC 2.8.1.7). Catalysed by cysteine desulfurase: LF145_02630, LF145_03230.

[Modules complete in this genome]
  Thiamine salvage pathway, HMP/HET => TMP (M00899)
